Organism: Physcomitrium patens
Source: MapMan bin assignment (PLAZA 5.0)

Genes assigned to this bin (6):
- LOC112280940 (GPI-anchored protein LLG2)
- LOC112274857 (GPI-anchored protein LLG1)
- Pp3c12_13830
- LOC112285386 (GPI-anchored protein LLG1)
- LOC112281174 (GPI-anchored protein LLG1)
- LOC112295951 (GPI-anchored protein LLG1)

MapMan bin: Phytohormone action > signalling peptides > CRP (cysteine-rich-peptide) category > RALF/RALFL-peptide activity > receptor CrRLK1L chaperone (LLG)
Identifier: 11.10.2.4.3
Parent bin: Phytohormone action > signalling peptides > CRP (cysteine-rich-peptide) category > RALF/RALFL-peptide activity
